D-ribose degradation in Mycolicibacterium brisbanense

Class: Carbohydrate metabolism. Proteins placed by automatic annotation (unreviewed entries).

Sub-pathway: D-ribose 5-phosphate from beta-D-ribopyranose
Step 2 of 2: ribokinase (EC 2.7.1.15). Genes: rbsK (RMCB_4633, A0A100W2P5), rbsK (RMCB_0156, A0A117I3X8)
  D-ribose + ATP = D-ribose 5-phosphate + ADP + H(+) [RHEA:13697]
